# Lipoic acid metabolism - Polistes fuscatus (common paper wasp)
KEGG pathway pfuc00785
Organism: Polistes fuscatus (common paper wasp) (Eukaryotes > Animals > Insects > Hymenoptera)
Genes are placed on KEGG's reference pathway by orthology. The organism may not use every step.
Class: Metabolism > Metabolism of cofactors and vitamins

## Pyruvate oxidation, pyruvate => acetyl-CoA (module M00307, complete in this genome)
(1) Pyruvate + Thiamin diphosphate => 2-(alpha-Hydroxyethyl)thiamine diphosphate. Pyruvate + Thiamin diphosphate <=> 2-(alpha-Hydroxyethyl)thiamine diphosphate + CO2 (R00014, EC 1.2.4.1). Catalysed by pyruvate dehydrogenase E1 component subunit alpha: 122516006; pyruvate dehydrogenase E1 component subunit beta: 122514479, Pdhb (122515785).
(2) 2-(alpha-Hydroxyethyl)thiamine diphosphate + Enzyme N6-(lipoyl)lysine <=> [Dihydrolipoyllysine-residue acetyltransferase] S-acetyldihydrolipoyllysine + Thiamin diphosphate (R03270, EC 1.2.4.1). Catalysed by pyruvate dehydrogenase E1 component subunit alpha: 122516006; pyruvate dehydrogenase E1 component subunit beta: 122514479, Pdhb.
(3) [Dihydrolipoyllysine-residue acetyltransferase] S-acetyldihydrolipoyllysine => Acetyl-CoA + Enzyme N6-(dihydrolipoyl)lysine. Acetyl-CoA + Enzyme N6-(dihydrolipoyl)lysine <=> CoA + [Dihydrolipoyllysine-residue acetyltransferase] S-acetyldihydrolipoyllysine (R02569, EC 2.3.1.12). Catalysed by pyruvate dehydrogenase E2 component (dihydrolipoyllysine-residue acetyltransferase): 122514512, muc (122523018).
* Alternative to steps 1-3: Pyruvate => Acetyl-CoA. Pyruvate + CoA + NAD+ <=> Acetyl-CoA + CO2 + NADH + H+ (R00209, EC 1.2.1.104). Catalysed by pyruvate dehydrogenase E1 component subunit alpha: 122516006; pyruvate dehydrogenase E1 component subunit beta: 122514479, Pdhb; dihydrolipoyl dehydrogenase: 122515490; pyruvate dehydrogenase E2 component (dihydrolipoyllysine-residue acetyltransferase): 122514512, muc.
(4) Enzyme N6-(dihydrolipoyl)lysine <=> Enzyme N6-(lipoyl)lysine. Enzyme N6-(dihydrolipoyl)lysine + NAD+ <=> Enzyme N6-(lipoyl)lysine + NADH + H+ (R07618, EC 1.8.1.4). Catalysed by dihydrolipoyl dehydrogenase: 122515490.

## Glycine cleavage system (module M00621, complete in this genome)
(1) Glycine + Lipoylprotein <=> [Protein]-S8-aminomethyldihydrolipoyllysine + CO2 (R03425, EC 1.4.4.2). Catalysed by glycine cleavage system P protein (glycine dehydrogenase): 122514583.
(2) [Protein]-S8-aminomethyldihydrolipoyllysine + Tetrahydrofolate <=> Dihydrolipoylprotein + 5,10-Methylenetetrahydrofolate + Ammonia (R04125, EC 2.1.2.10). Catalysed by glycine cleavage system T protein (aminomethyltransferase): 122522174.
(3) Dihydrolipoylprotein <=> Lipoylprotein. Dihydrolipoylprotein + NAD+ <=> Lipoylprotein + NADH + H+ (R03815, EC 1.8.1.4). Catalysed by dihydrolipoyl dehydrogenase: 122515490.
(4) From the substrate of step 2: Glycine + Tetrahydrofolate => Ammonia + 5,10-Methylenetetrahydrofolate. Glycine + Tetrahydrofolate + NAD+ <=> 5,10-Methylenetetrahydrofolate + Ammonia + CO2 + NADH + H+ (R01221, EC 1.4.1.27). Catalysed by glycine cleavage system P protein (glycine dehydrogenase): 122514583; dihydrolipoyl dehydrogenase: 122515490; glycine cleavage system T protein (aminomethyltransferase): 122522174; glycine cleavage system H protein: ppl (122525605).

## Lipoic acid biosynthesis, animals and bacteria, octanoyl-ACP => dihydrolipoyl-H => dihydrolipoyl-E2 (module M00883, complete in this genome)
(1) Octanoyl-[acp] => [Glycine cleavage system H]-N6-octanoyl-L-lysine. Octanoyl-[acp] + Glycine cleavage system H <=> [Glycine cleavage system H]-N6-octanoyl-L-lysine + Acyl-carrier protein (R12428, EC 2.3.1.181). Catalysed by lipoyl(octanoyl) transferase 2: Lipt2 (122519215).
(2) [Glycine cleavage system H]-N6-octanoyl-L-lysine => Dihydrolipoylprotein. [Glycine cleavage system H]-N6-octanoyl-L-lysine + [Fe-S] cluster scaffold protein carrying a [4Fe-4S]2+ cluster + 2 S-Adenosyl-L-methionine + 2 Reduced [2Fe-2S] ferredoxin + 8 H+ <=> Dihydrolipoylprotein + [Fe-S] cluster scaffold protein + 2 Hydrogen sulfide + 4 Fe2+ + 2 L-Methionine + 2 5'-Deoxyadenosine + 2 Oxidized [2Fe-2S] ferredoxin (R12424, EC 2.8.1.8). Catalysed by lipoyl synthase: Las (122520983).
(3) Dihydrolipoylprotein => Enzyme N6-(dihydrolipoyl)lysine. Dihydrolipoylprotein + Lipoyl-carrier protein E2 <=> Glycine cleavage system H + Enzyme N6-(dihydrolipoyl)lysine (R12432, EC 2.3.1.204). Catalysed by lipoyltransferase 1: Lipt1 (122516130).

## Lipoic acid biosynthesis, plants and bacteria, octanoyl-ACP => dihydrolipoyl-E2/H (module M00881, partly present)
(1) Octanoyl-[acp] => [Lipoyl-carrier protein E2]-N6-octanoyl-L-lysine. Octanoyl-[acp] + Lipoyl-carrier protein E2 <=> [Lipoyl-carrier protein E2]-N6-octanoyl-L-lysine + Acyl-carrier protein (R12427, EC 2.3.1.181). Catalysed by lipoyltransferase 1: Lipt1.
(2) [Lipoyl-carrier protein E2]-N6-octanoyl-L-lysine => Enzyme N6-(dihydrolipoyl)lysine. [Lipoyl-carrier protein E2]-N6-octanoyl-L-lysine + [Fe-S] cluster scaffold protein carrying a [4Fe-4S]2+ cluster + 2 S-Adenosyl-L-methionine + 2 Reduced [2Fe-2S] ferredoxin + 8 H+ <=> Enzyme N6-(dihydrolipoyl)lysine + [Fe-S] cluster scaffold protein + 2 Hydrogen sulfide + 4 Fe2+ + 2 L-Methionine + 2 5'-Deoxyadenosine + 2 Oxidized [2Fe-2S] ferredoxin (R12423, EC 2.8.1.8). Catalysed by lipoyl synthase: Las.
(3) From the substrate of step 1: Octanoyl-[acp] => [Glycine cleavage system H]-N6-octanoyl-L-lysine. Reaction R12428 (Lipt2), as in step 1 of module M00883.
(4) [Glycine cleavage system H]-N6-octanoyl-L-lysine => Dihydrolipoylprotein. Reaction R12424 (Las), as in step 2 of module M00883.

## Further reactions
* Links Enzyme N6-(dihydrolipoyl)lysine + 2-Methylpropanoyl-CoA and [Dihydrolipoyllysine-residue (2-methylpropanoyl)transferase] S-(2-methylpropanoyl)dihydrolipoyllysine. 2-Methylpropanoyl-CoA + Enzyme N6-(dihydrolipoyl)lysine <=> CoA + [Dihydrolipoyllysine-residue (2-methylpropanoyl)transferase] S-(2-methylpropanoyl)dihydrolipoyllysine (R02662, EC 2.3.1.168). Catalysed by 2-oxoisovalerate dehydrogenase E2 component (dihydrolipoyl transacylase): Dbct (122513703).
* Links Enzyme N6-(dihydrolipoyl)lysine + (S)-2-Methylbutanoyl-CoA and [Dihydrolipoyllysine-residue (2-methylpropanoyl)transferase] S-(2-methylbutanoyl)dihydrolipoyllysine. (S)-2-Methylbutanoyl-CoA + Enzyme N6-(dihydrolipoyl)lysine <=> CoA + [Dihydrolipoyllysine-residue (2-methylpropanoyl)transferase] S-(2-methylbutanoyl)dihydrolipoyllysine (R03174, EC 2.3.1.168). Catalysed by 2-oxoisovalerate dehydrogenase E2 component (dihydrolipoyl transacylase): Dbct.
* Links Enzyme N6-(dihydrolipoyl)lysine + 3-Methylbutanoyl-CoA and [Dihydrolipoyllysine-residue (2-methylpropanoyl)transferase] S-(3-methylbutanoyl)dihydrolipoyllysine. 3-Methylbutanoyl-CoA + Enzyme N6-(dihydrolipoyl)lysine <=> CoA + [Dihydrolipoyllysine-residue (2-methylpropanoyl)transferase] S-(3-methylbutanoyl)dihydrolipoyllysine (R04097, EC 2.3.1.168). Catalysed by 2-oxoisovalerate dehydrogenase E2 component (dihydrolipoyl transacylase): Dbct.
* 2-Oxoglutarate + Thiamin diphosphate => 3-Carboxy-1-hydroxypropyl-ThPP. 2-Oxoglutarate + Thiamin diphosphate <=> 3-Carboxy-1-hydroxypropyl-ThPP + CO2 (R00621, EC 1.2.4.2). Catalysed by 2-oxoglutarate dehydrogenase E1 component: 122516201, Nc73EF (122517889).
* 3-Carboxy-1-hydroxypropyl-ThPP + Enzyme N6-(lipoyl)lysine <=> [Dihydrolipoyllysine-residue succinyltransferase] S-succinyldihydrolipoyllysine + Thiamin diphosphate (R03316, EC 1.2.4.2). Catalysed by 2-oxoglutarate dehydrogenase E1 component: 122516201, Nc73EF.
* Links Thiamin diphosphate + 3-Methyl-2-oxobutanoic acid and 2-Methyl-1-hydroxypropyl-ThPP. 3-Methyl-2-oxobutanoic acid + Thiamin diphosphate <=> 2-Methyl-1-hydroxypropyl-ThPP + CO2 (R07599, EC 1.2.4.4). Catalysed by 2-oxoisovalerate dehydrogenase E1 component subunit alpha: BckdhA (122517662); 2-oxoisovalerate dehydrogenase E1 component subunit beta: BckdhB (122522480).
* Links 2-Methyl-1-hydroxypropyl-ThPP + Enzyme N6-(lipoyl)lysine and Thiamin diphosphate + [Dihydrolipoyllysine-residue (2-methylpropanoyl)transferase] S-(2-methylpropanoyl)dihydrolipoyllysine. 2-Methyl-1-hydroxypropyl-ThPP + Enzyme N6-(lipoyl)lysine <=> [Dihydrolipoyllysine-residue (2-methylpropanoyl)transferase] S-(2-methylpropanoyl)dihydrolipoyllysine + Thiamin diphosphate (R07600, EC 1.2.4.4). Catalysed by 2-oxoisovalerate dehydrogenase E1 component subunit alpha: BckdhA; 2-oxoisovalerate dehydrogenase E1 component subunit beta: BckdhB.
* Links Thiamin diphosphate + 4-Methyl-2-oxopentanoate and 3-Methyl-1-hydroxybutyl-ThPP. 4-Methyl-2-oxopentanoate + Thiamin diphosphate <=> 3-Methyl-1-hydroxybutyl-ThPP + CO2 (R07601, EC 1.2.4.4). Catalysed by 2-oxoisovalerate dehydrogenase E1 component subunit alpha: BckdhA; 2-oxoisovalerate dehydrogenase E1 component subunit beta: BckdhB.
* Links 3-Methyl-1-hydroxybutyl-ThPP + Enzyme N6-(lipoyl)lysine and Thiamin diphosphate + [Dihydrolipoyllysine-residue (2-methylpropanoyl)transferase] S-(3-methylbutanoyl)dihydrolipoyllysine. 3-Methyl-1-hydroxybutyl-ThPP + Enzyme N6-(lipoyl)lysine <=> [Dihydrolipoyllysine-residue (2-methylpropanoyl)transferase] S-(3-methylbutanoyl)dihydrolipoyllysine + Thiamin diphosphate (R07602, EC 1.2.4.4). Catalysed by 2-oxoisovalerate dehydrogenase E1 component subunit alpha: BckdhA; 2-oxoisovalerate dehydrogenase E1 component subunit beta: BckdhB.
* Links Thiamin diphosphate + (S)-3-Methyl-2-oxopentanoic acid and 2-Methyl-1-hydroxybutyl-ThPP. (S)-3-Methyl-2-oxopentanoic acid + Thiamin diphosphate <=> 2-Methyl-1-hydroxybutyl-ThPP + CO2 (R07603, EC 1.2.4.4). Catalysed by 2-oxoisovalerate dehydrogenase E1 component subunit alpha: BckdhA; 2-oxoisovalerate dehydrogenase E1 component subunit beta: BckdhB.
* Links 2-Methyl-1-hydroxybutyl-ThPP + Enzyme N6-(lipoyl)lysine and Thiamin diphosphate + [Dihydrolipoyllysine-residue (2-methylpropanoyl)transferase] S-(2-methylbutanoyl)dihydrolipoyllysine. 2-Methyl-1-hydroxybutyl-ThPP + Enzyme N6-(lipoyl)lysine <=> [Dihydrolipoyllysine-residue (2-methylpropanoyl)transferase] S-(2-methylbutanoyl)dihydrolipoyllysine + Thiamin diphosphate (R07604, EC 1.2.4.4). Catalysed by 2-oxoisovalerate dehydrogenase E1 component subunit alpha: BckdhA; 2-oxoisovalerate dehydrogenase E1 component subunit beta: BckdhB.
* Thiamin diphosphate + 2-Oxoadipate => 4-Carboxy-1-hydroxybutyryl-ThPP. 2-Oxoadipate + Thiamin diphosphate <=> 4-Carboxy-1-hydroxybutyryl-ThPP + CO2 (R13166, EC 1.2.4.-). Catalysed by 2-oxoadipate dehydrogenase E1 component: 122520379.
* 4-Carboxy-1-hydroxybutyryl-ThPP + Enzyme N6-(lipoyl)lysine <=> [Dihydrolipoyllysine-residue succinyltransferase] S-glutaryldihydrolipoyllysine + Thiamin diphosphate (R13167, EC 1.2.4.-). Catalysed by 2-oxoadipate dehydrogenase E1 component: 122520379.
* [Dihydrolipoyllysine-residue succinyltransferase] S-glutaryldihydrolipoyllysine => Enzyme N6-(dihydrolipoyl)lysine + Glutaryl-CoA. Glutaryl-CoA + Enzyme N6-(dihydrolipoyl)lysine <=> CoA + [Dihydrolipoyllysine-residue succinyltransferase] S-glutaryldihydrolipoyllysine (R02571, EC 2.3.1.61). Catalysed by 2-oxoglutarate dehydrogenase E2 component (dihydrolipoamide succinyltransferase): 122513786.
* [Dihydrolipoyllysine-residue succinyltransferase] S-succinyldihydrolipoyllysine => Succinyl-CoA + Enzyme N6-(dihydrolipoyl)lysine. Succinyl-CoA + Enzyme N6-(dihydrolipoyl)lysine <=> CoA + [Dihydrolipoyllysine-residue succinyltransferase] S-succinyldihydrolipoyllysine (R02570, EC 2.3.1.61). Catalysed by 2-oxoglutarate dehydrogenase E2 component (dihydrolipoamide succinyltransferase): 122513786.
* Lipoyl-AMP => Enzyme N6-(lipoyl)lysine. Lipoyl-AMP + Lipoyl-carrier protein E2 <=> Enzyme N6-(lipoyl)lysine + AMP (R12450). Catalysed by lipoyltransferase 1: Lipt1.

## Modules complete in this genome
* Glycine cleavage system (M00621)
* Pyruvate oxidation, pyruvate => acetyl-CoA (M00307)
* Lipoic acid biosynthesis, eukaryotes, octanoyl-ACP => dihydrolipoyl-H (M00882)
* Lipoic acid biosynthesis, animals and bacteria, octanoyl-ACP => dihydrolipoyl-H => dihydrolipoyl-E2 (M00883)
